AGORA2 Fenollaria timonensis GD5: Thiamine metabolism
Organism: Fenollaria timonensis GD5
3 reactions and 1 gene.

reaction | equation | compartment | EC | gene rule | PMID
hydroxymethylpyrimidine kinase (ATP) | 4-Amino-5-hydroxymethyl-2-methylpyrimidine + ATP -> 4-Amino-2-methyl-5-phosphomethylpyrimidine + ADP + proton | cytosol | 2.7.1.49 | BN3004_RS03125 | -
phosphomethylpyrimidine kinase | 4-Amino-2-methyl-5-phosphomethylpyrimidine + ATP -> 2-Methyl-4-amino-5-hydroxymethylpyrimidine diphosphate + ADP | cytosol | 2.7.4.7 | BN3004_RS03125 | -
Thiamin Pyrophosphokinase (Ec 2.7.6.2) | ATP + Thiamin -> AMP + proton + Thiamine diphosphate | cytosol | 2.7.6.2 | - | -